Predicted complex ARMH3-OPALIN-PLEKHN1-RTTN and others
Organism: Homo sapiens
Complex Portal accession: CPX-10842

Components:
- PLEKHN1 (Pleckstrin homology domain-containing family N member 1, UniProt Q494U1)
- ARMH3 (Armadillo-like helical domain-containing protein 3, UniProt Q5T2E6)
- RTTN (Rotatin, UniProt Q86VV8)
- OPALIN (Opalin, UniProt Q96PE5)
- VSIR (V-type immunoglobulin domain-containing suppressor of T-cell activation, UniProt Q9H7M9)

hu.MAP: huMAP3_12659.1
Evidence: machine learning method evidence used in automatic assertion (ECO:0008004)